# GALNT18
Organism: Homo sapiens

Predicted complexes listed under this subunit:
GXYLT1, GALNT18 [hu.MAP]
GALNT18, LYZL2 [hu.MAP2]